EMBL GEMs Cruoricaptor ignavus DSM 25479: Aromatic Compound degradation
Organism: Cruoricaptor ignavus DSM 25479
8 reactions and 1 gene.
The model file names no subsystems; reactions are grouped by the subsystem or pathway that their identifiers have in BiGG, VMH, KEGG or MetaCyc, so a group may be only a fragment of its pathway.

1. Benzylsuccinyl-CoA dehydrogenase
   FADH2 + E-Phenylitaconyl-CoA -> FAD + Benzylsuccinyl-CoA  (cytosol)

2. Benzylsuccinate CoA-transferase, EC 2.8.3.15
   Succinyl-CoA + Benzylsuccinate <-> Succinate + Benzylsuccinyl-CoA  (cytosol)

3. Succinyl:benzoate CoA transferase
   4 H+ + Succinyl-CoA + Benzoate <-> Succinate + Benzoyl-CoA  (cytosol)
   Genes: WP_073177144.1

4. Succinyl:4-hydroxybenzoate CoA transferase
   4-Hydroxybenzoate + Succinyl-CoA <-> Succinate + 4 hydroxybenoyl CoA  (cytosol)
   Genes: WP_073177144.1

5. Benzylsuccinate synthase, EC 4.1.99.11
   Fumarate + Toluene <-> Benzylsuccinate  (cytosol)

6. P-cresol methylhydroxylase / 4-hydroxybenzyl alcohol dehydrogenase(membrane bound, enzyme)
   Menaquinone 8 [cytosol] + 4-Hydroxy-benzyl alcohol [periplasm] -> Menaquinol 8 [cytosol] + 4-Hydroxybenzaldehyde [periplasm]

7. Phenylitaconyl-CoA hydratase, EC 4.2.1.-
   H2O + E-Phenylitaconyl-CoA <-> (Hydroxymethylphenyl)succinyl-CoA  (cytosol)

8. 2-[hydroxy(phenyl)methyl]-succinyl-CoA dehydrogenase
   NAD+ + (Hydroxymethylphenyl)succinyl-CoA <-> H+ + NADH + O-Succinylbenzoyl-CoA  (cytosol)